Organism: Thermomonospora umbrina. Proteins placed by automatic annotation (unreviewed entries).

Sub-pathway: D-glyceraldehyde 3-phosphate and beta-D-fructose 6-phosphate from D-ribose 5-phosphate and D-xylulose 5-phosphate (non-oxidative stage)
Step 2 of 3: transaldolase (EC 2.2.1.2). Genes: tal (DFJ69_6731, A0A3D9TBK3)
  D-sedoheptulose 7-phosphate + D-glyceraldehyde 3-phosphate = D-erythrose 4-phosphate + beta-D-fructose 6-phosphate [RHEA:17053]

Sub-pathway: D-ribulose 5-phosphate from D-glucose 6-phosphate (oxidative stage)
Step 1 of 3: glucose-6-phosphate dehydrogenase (NADP(+)) (EC 1.1.1.49); glucose-6-phosphate dehydrogenase [NAD(P)(+)] (EC 1.1.1.363). Genes: zwf (DFJ69_6734, A0A3D9T8Z8)
  D-glucose 6-phosphate + NADP(+) = 6-phospho-D-glucono-1,5-lactone + NADPH + H(+) [RHEA:15841]
Step 2 of 3: 6-phosphogluconolactonase (EC 3.1.1.31). Genes: pgl (DFJ69_6736, A0A3D9SYW8)
  6-phospho-D-glucono-1,5-lactone + H2O = 6-phospho-D-gluconate + H(+) [RHEA:12556]
Step 3 of 3: phosphogluconate dehydrogenase (NADP(+)-dependent, decarboxylating) (EC 1.1.1.44). Genes: DFJ69_5343 (A0A3D9SV70)
  6-phospho-D-gluconate + NADP(+) = D-ribulose 5-phosphate + CO2 + NADPH [RHEA:10116]

Pathway: pentose phosphate pathway (carbohydrate degradation) in Thermomonospora umbrina.
